Transferases: glycosyltransferases (EC 2.4) in the metabolic network seed_Seed243274_1 of Thermotoga maritima (strain ATCC 43589 / DSM 3109 / JCM 10099 / NBRC 100826 / MSB8)

- RXN0-5118.c (rxn08710): ADP-L-glycero-beta-D-manno-heptose + alpha-Kdo-(2->4)-alpha-Kdo-(2->6)-lipid A (E. coli) <=> ADP + H(+) + L-alpha-D-Hep-(1->5)-[alpha-Kdo-(2->4)]-alpha-Kdo-(2->6)-lipid A (E. coli) [cytoplasm]. EC 2.4.99.23
- inosine:phosphate alpha-D-ribosyltransferase (rxn01358): alpha-D-ribose 1-phosphate + hypoxanthine <=> inosine + phosphate [cytoplasm]. Genes: peg.1580 or peg.1719. EC 2.4.2.1, 2.4.2.28
- Adenosine:phosphate alpha-D-ribosyltransferase (rxn01138): alpha-D-ribose 1-phosphate + adenine <=> adenosine + phosphate [cytoplasm]. Genes: peg.1580 or peg.1719. EC 2.4.2.1, 2.4.2.28
- glycogen synthase (ADPGlc) (rxn08615): ADP + Glycogen <=> ADP-alpha-D-glucose + glycogen(n-1) [cytoplasm]. Genes: peg.887. EC 2.4.1.21
- GMP:diphosphate 5-phospho-alpha-D-ribosyltransferase (rxn00915): 5-phospho-alpha-D-ribose 1-diphosphate + guanine => GMP + diphosphate [cytoplasm]. Genes: peg.205. EC 2.4.2.8, 2.4.2.22
- IMP:diphosphate phospho-D-ribosyltransferase (rxn00836): 5-phospho-alpha-D-ribose 1-diphosphate + hypoxanthine => IMP + diphosphate [cytoplasm]. Genes: peg.205. EC 2.4.2.8
- UDP-2,3-bis(3-hydroxytetradecanoyl)glucosamine:2,3-bis-(3-hydroxytetradecanoyl)-alpha-D-glucosaminyl-1-phosphate 2,3-bis(3-hydroxytetradecanoyl)-glucosaminyltransferase (rxn03159): UDP + lipid A disaccharide (E. coli) + H(+) <=> UDP-2-N,3-O-bis[(3R)-3-hydroxytetradecanoyl]-alpha-D-glucosamine + 2-N,3-O-bis[(3R)-3-hydroxytetradecanoyl]-alpha-D-glucosaminyl 1-phosphate [cytoplasm]. EC 2.4.1.182
- Deoxyadenosine:orthophosphate ribosyltransferase (rxn01859): 2-deoxy-alpha-D-ribose 1-phosphate + adenine <=> 2'-deoxyadenosine + phosphate [cytoplasm]. Genes: peg.1580 or peg.1719. EC 2.4.2.1
- guanosine:phosphate alpha-D-ribosyltransferase (rxn01548): alpha-D-ribose 1-phosphate + guanine <=> guanosine + phosphate [cytoplasm]. Genes: peg.1580 or peg.1719. EC 2.4.2.1
- Deoxyguanosine:orthophosphate ribosyltransferase (rxn01446): 2-deoxy-alpha-D-ribose 1-phosphate + guanine <=> 2'-deoxyguanosine + phosphate [cytoplasm]. Genes: peg.1580 or peg.1719. EC 2.4.2.1
- Deoxyinosine:orthophosphate ribosyltransferase (rxn01985): 2-deoxy-alpha-D-ribose 1-phosphate + hypoxanthine <=> 2'-deoxyinosine + phosphate [cytoplasm]. Genes: peg.1580 or peg.1719. EC 2.4.2.1
- sucrose:phosphate alpha-D-glucosyltransferase (rxn00577): D-fructose + alpha-D-glucose 1-phosphate <=> sucrose + phosphate [cytoplasm]. EC 2.4.1.7
- 1-(5-phospho-D-ribosyl)-ATP:diphosphate phospho-alpha-D-ribosyl-transferase (rxn00789): 5-phospho-alpha-D-ribose 1-diphosphate + ATP => diphosphate + 1-(5-phospho-beta-D-ribosyl)-ATP [cytoplasm]. Genes: peg.1032 and peg.1033. EC 2.4.2.17
- 5-phosphoribosylamine:diphosphate phospho-alpha-D-ribosyltransferase (glutamate-amidating) (rxn00790): 5-phospho-alpha-D-ribose 1-diphosphate + L-glutamine + H2O => diphosphate + 5-phospho-beta-D-ribosylamine + L-glutamate [cytoplasm]. Genes: peg.1236. EC 2.4.2.14
- Nicotinate D-ribonucleotide:diphosphate phosphoribosyltransferase (rxn01265): nicotinate beta-D-ribonucleotide + diphosphate <=> 5-phospho-alpha-D-ribose 1-diphosphate + H(+) + nicotinate [cytoplasm]. Genes: peg.468. EC 2.4.2.11
- Nicotinate-nucleotide:pyrophosphate phosphoribosyltransferase (carboxylating) (rxn02402): 5-phospho-alpha-D-ribose 1-diphosphate + 2 H(+) + quinolinate => nicotinate beta-D-ribonucleotide + diphosphate + CO2 [cytoplasm]. Genes: peg.1629. EC 2.4.2.19
- Nicotinate D-ribonucleoside:orthophosphate ribosyltransferase (rxn01647): beta-D-ribosylnicotinate + phosphate <=> alpha-D-ribose 1-phosphate + H(+) + nicotinate [cytoplasm]. Genes: peg.1580 or peg.1719. EC 2.4.2.1
- Orotidine-5'-phosphate:diphosphate phospho-alpha-D-ribosyl-transferase (rxn01362): 5-phospho-alpha-D-ribose 1-diphosphate + orotate => orotidine 5'-phosphate + diphosphate [cytoplasm]. Genes: peg.326. EC 2.4.2.10
- N-Ribosylnicotinamide:orthophosphate ribosyltransferase (rxn01646): beta-nicotinamide D-riboside + phosphate <=> alpha-D-ribose 1-phosphate + H(+) + nicotinamide [cytoplasm]. Genes: peg.1580 or peg.1719. EC 2.4.2.1
- Xanthosine:orthophosphate ribosyltransferase (rxn01649): alpha-D-ribose 1-phosphate + xanthine <=> xanthosine + phosphate [cytoplasm]. Genes: peg.1580 or peg.1719. EC 2.4.2.1
- Cytidine:orthophosphate alpha-D-ribosyltransferase (rxn01648): alpha-D-ribose 1-phosphate + cytosine <=> cytidine + phosphate [cytoplasm]. Genes: peg.1637. EC 2.4.2.2
- XMP:pyrophosphate phosphoribosyltransferase (rxn01544): 5-phospho-alpha-D-ribose 1-diphosphate + xanthine => XMP + diphosphate [cytoplasm]. Genes: peg.205. EC 2.4.2.22
- AMP:diphosphate phospho-D-ribosyltransferase (rxn00139): 5-phospho-alpha-D-ribose 1-diphosphate + adenine => diphosphate + AMP [cytoplasm]. Genes: peg.1369. EC 2.4.2.7
- N-(5-Phospho-D-ribosyl)anthranilate:pyrophosphate phosphoribosyl-transferase (rxn00791): 5-phospho-alpha-D-ribose 1-diphosphate + anthranilate => diphosphate + N-(5-phospho-beta-D-ribosyl)anthranilate [cytoplasm]. Genes: peg.140. EC 2.4.2.18
- Uridine:phosphate alpha-D-ribosyltransferase (rxn01366): uridine + phosphate <=> alpha-D-ribose 1-phosphate + Uracil [cytoplasm]. Genes: peg.1637. EC 2.4.2.2, 2.4.2.3
- CMP-3-deoxy-D-manno-oct-2-ulosonate:lipid IVA 3-deoxy-D-manno-oct-2-ulosonate transferase (rxn03182): alpha-Kdo-(2->6)-lipid IVA (E. coli) + CMP + H(+) <=> CMP-3-deoxy-beta-D-manno-octulosonate + lipid IVA (E. coli) [cytoplasm]. EC 2.4.99.12
- CMP-3-deoxy-D-manno-oct-2-ulosonate:(KDO)-lipid IVA 3-deoxy-D-manno-oct-2-ulosonate transferase (rxn03439): alpha-Kdo-(2->6)-lipid IVA (E. coli) + CMP-3-deoxy-beta-D-manno-octulosonate <=> CMP + alpha-Kdo-(2->4)-alpha-Kdo-(2->6)-lipid IVA (E. coli) + H(+) [cytoplasm]. EC 2.4.99.13
- UDP-N-acetyl-D-glucosamine:N-acetyl-alpha-D-muramyl(oyl-L-Ala-gamma-D-Glu-L-Lys-D-Ala-D-Ala)-diphosphoundecaprenol 4-beta-N-acetylglucosaminlytransferase (rxn03933): UDP + beta-D-GlcNAc-(1->4)-Mur2Ac(oyl-L-Ala-gamma-D-Glu-L-Lys-D-Ala-D-Ala)-di-trans,octa-cis-undecaprenyl diphosphate + H(+) <=> UDP-N-acetyl-alpha-D-glucosamine + Mur2Ac(oyl-L-Ala-gamma-D-Glu-L-Lys-D-Ala-D-Ala)-di-trans,octa-cis-undecaprenyl diphosphate [cytoplasm]. Genes: peg.230. EC 2.4.1.227
- UDP-N-acetyl-D-glucosamine:undecaprenyl-diphospho-N-acetylmuramoyl-L-alanyl-gamma-D-glutamyl-meso-2,6-diaminopimeloyl-D-alanyl-D-alanine 4-beta-N-acetylglucosaminlytransferase (rxn03408): UDP + di-trans,octa-cis-undecaprenyl diphospho-[N-acetyl-alpha-D-glucosaminyl-(1->4)]-N-acetyl-alpha-D-muramoyl-L-alanyl-D-glutamyl-meso-2,6-diaminopimeloyl-D-alanyl-D-alanine + H(+) <=> UDP-N-acetyl-alpha-D-glucosamine + di-trans,octa-cis-undecaprenyl diphospho-N-acetyl-alpha-D-muramoyl-L-alanyl-D-glutamyl-meso-2,6-diaminopimeloyl-D-alanyl-D-alanine [cytoplasm]. Genes: peg.230. EC 2.4.1.227
- deoxyuridine:orthophosphate 2-deoxy-D-ribosyltransferase (rxn01799): 2-deoxy-alpha-D-ribose 1-phosphate + Uracil <=> 2'-deoxyuridine + phosphate [cytoplasm]. Genes: peg.1637 or peg.1580 or peg.1719. EC 2.4.2.1, 2.4.2.3, 2.4.2.4
- UMP:diphosphate phospho-alpha-D-ribosyltransferase (rxn00711): 5-phospho-alpha-D-ribose 1-diphosphate + Uracil => diphosphate + UMP [cytoplasm]. Genes: peg.714. EC 2.4.2.9
